A KEGG organism pathway
Organism: Caldimonas brevitalea (Prokaryotes > Bacteria > Betaproteobacteria > Caldimonas)
Projected from a reference pathway through KEGG orthologs, so not all of it need apply to this organism.

## Genes
  tolC (AAW51_1609): channel protein TolC [K12340]
  tolC (AAW51_3411): outer membrane protein [K12340]
  AAW51_5403: type I secretion protein TolC [K12340]
  hlyD (AAW51_0154): hemolysin activation protein [K11003]
  hlyB (AAW51_0155): peptidase C39 [K11004]
  AAW51_1144: type III secretion outermembrane pore forming protein [K03219]
  AAW51_5393: general secretion pathway protein D [K03219]
  yscJ (AAW51_1136): type III secretion protein J [K03222]
  yscJ (AAW51_5389): type III secretion protein [K03222]
  yscR (AAW51_1123): type III secretion system protein SsaR [K03226]
  yscR (AAW51_5397): type III secretion system protein SsaR [K03226]
  AAW51_1122: aldolase [K03227]
  AAW51_5394: type III secretion protein HrpO [K03227]
  yscT (AAW51_1131): type III secretion system protein [K03228]
  yscT (AAW51_5384): type III secretion system protein [K03228]
  yscU (AAW51_1127): type III secretion protein U [K03229]
  AAW51_5383: type III secretion protein [K03229]
  yscV (AAW51_1126): hypersensitivity response secretion protein hrcV [K03230]
  yscV (AAW51_5395): type III secretion protein [K03230]
  yscN (AAW51_1133): ATP synthase [K03224; EC 7.4.2.8]
  yscN (AAW51_5386): ATP synthase [K03224; EC 7.4.2.8]
  AAW51_1124: type III secretion inner membrane protein [K03225]
  AAW51_5396: type III secretion protein [K03225]
  AAW51_1134: type III secretion cytoplasmic protein [K03223]
  AAW51_5387: type III secretion protein [K03223]
  AAW51_3040: general secretion pathway protein D [K02453]
  gspD (AAW51_4793): general secretion pathway protein GspD [K02453]
  gspC (AAW51_4784): general secretion pathway protein C [K02452]
  gspF (AAW51_3032): general secretion pathway protein F [K02455]
  gspF (AAW51_4795): general secretion pathway protein GspF [K02455]
  gspG (AAW51_3033): general secretion pathway protein GspG [K02456]
  gspG (AAW51_4785): general secretion pathway protein GspG [K02456]
  AAW51_3034: hypothetical protein [K02457]
  gspH (AAW51_4786): general secretion pathway protein GspH [K02457]
  AAW51_3035: hypothetical protein [K02458]
  gspI (AAW51_4787): general secretion pathway protein GspI [K02458]
  AAW51_3036: hypothetical protein [K02459]
  gspJ (AAW51_4788): general secretion pathway protein GspJ [K02459]
  AAW51_3041: general secretion pathway protein K [K02460]
  gspK (AAW51_4789): general secretion pathway protein K [K02460]
  AAW51_3037: general secretion pathway protein L [K02461]
  gspL (AAW51_4790): general secretion pathway protein L [K02461]
  gspM (AAW51_4791): general secretion pathway protein GspM [K02462]
  gspE (AAW51_3031): general secretion pathway protein E [K02454; EC 7.4.2.8]
  gspE (AAW51_3824): type II secretion system protein E [K02454; EC 7.4.2.8]
  gspE (AAW51_4794): general secretion pathway protein GspE [K02454; EC 7.4.2.8]
  secD (AAW51_0548): preprotein translocase subunit SecD [K03072]
  secF (AAW51_0549): preprotein translocase subunit SecF [K03074]
  secE (AAW51_4922): preprotein translocase subunit SecE [K03073]
  secG (AAW51_1735): preprotein translocase subunit SecG [K03075]
  secY (AAW51_4886): preprotein translocase subunit SecY [K03076]
  yajC (AAW51_0547): preprotein translocase subunit YajC [K03210]
  yidC (AAW51_5554): insertase [K03217]
  secA (AAW51_3408): preprotein translocase subunit SecA [K03070; EC 7.4.2.8]
  secA (AAW51_4631): preprotein translocase subunit SecA [K03070; EC 7.4.2.8]
  ftsY (AAW51_1042): cell division protein FtsY [K03110]
  secB (AAW51_1090): protein-export protein SecB [K03071]
  AAW51_1044: signal recognition particle [K03106; EC 3.6.5.4]
  tatA (AAW51_4646): preprotein translocase subunit TatA [K03116]
  tatB (AAW51_4645): preprotein translocase [K03117]
  tatC (AAW51_4644): twin-arginine protein translocation system subunit TatC [K03118]
  AAW51_0014: hypothetical protein [K11904]
  AAW51_2189: hypothetical protein [K11904]
  vgrG (AAW51_2878): type VI secretion system secreted protein VgrG [K11904]
  vgrG (AAW51_2994): type VI secretion protein ImpA [K11904]
  AAW51_4043: hypothetical protein [K11904]
  AAW51_4224: hypothetical protein [K11904]
  AAW51_5223: hypothetical protein [K11904]
  hcp (AAW51_1863): type VI secretion system secreted protein Hcp [K11903]
  hcp (AAW51_2181): Hcp1 family type VI secretion system effector [K11903]
  hcp (AAW51_2182): type VI secretion system secreted protein Hcp [K11903]
  vasD (AAW51_1859): type VI secretion system protein VasD [K11906]
  vasD (AAW51_2177): type VI secretion system protein VasD [K11906]
  impL (AAW51_1852): type VI secretion protein VasK [K11891]
  impL (AAW51_2174): type VI secretion protein [K11891]
  impK (AAW51_1857): type VI secretion system protein ImpK [K11892]
  impK (AAW51_2175): type VI secretion system protein ImpK [K11892]
  vasG (AAW51_1867): ATPase AAA [K11907]
  vasG (AAW51_2187): ATPase AAA [K11907]
  AAW51_0861: hypothetical protein
  AAW51_1360: hypothetical protein
  AAW51_1600: hypothetical protein
  AAW51_1637: hypothetical protein
  AAW51_1811: hypothetical protein
  AAW51_1868: hypothetical protein
  AAW51_2701: hypothetical protein
  vgrG (AAW51_3636): type VI secretion system secreted protein VgrG
  AAW51_4213: hypothetical protein

The pathway described above: Bacterial secretion system - Caldimonas brevitalea
KEGG pathway pbh03070
Class: Environmental Information Processing > Membrane transport

Gram-negative bacteria secrete a wide range of proteins whose functions include biogenesis of organelles, such as pilli and flagella, nutrient acquisition, virulence, and efflux of drugs and other toxins. Six distinct secretion systems have been shown to mediate protein export through the inner and outer membranes of Gram-negative bacteria. These pathways are highly conserved throughout the Gram-negative bacterial species. In Gram-positive bacteria, secreted proteins are commonly translocated across the single membrane by the Sec pathway or the two-arginine (Tat) pathway.
